Organism: Mus musculus
Source: Rat Genome Database disease ontology annotations
Evidence codes: ISO sequence orthology

Genes annotated directly (1):
- Med12 (mediator complex subunit 12): ISO from CTD; ISO from OMIM; ISO PMID:17369503; 1 more

Disease: syndromic X-linked intellectual disorder Lujan-Fryns-type
A syndromic X-linked intellectual disability that is characterized by a tall, marfanoid stature, distinct facial dysmorphism and behavioral problems and that has material basis in hemizygous mutation in the MED12 gene on chromosome Xq13. Opitz-Kaveggia syndrome is an allelic disorder with an overlapping phenotype.
Identifier: DOID:0080985
Synonyms: Lujan-Fryns syndrome; Lujan syndrome; Marfanoid habitus, mild general hypotonia, hypernasal voice, normal testicular size, and distinct craniofacial anomalies; MRXSLF; syndromic X-linked intellectual developmental disorder, Lujan-Fryns type; X-Linked Intellectual Deficit with Marfanoid Habitus
Parent terms: is a syndromic X-linked intellectual disability; is a X-linked recessive disease; is a Marfan syndrome; is a Craniofacial Abnormalities
